Multi-process regulation > phosphatidylinositol and inositol phosphate system > biosynthesis > phosphatidylinositol kinase activities
Spirodela polyrhiza, MapMan bin assignment (MapMan store resource 545)

Identifier: 27.6.1.4
Parent bin: Multi-process regulation > phosphatidylinositol and inositol phosphate system > biosynthesis
Child terms with annotated genes: Multi-process regulation > phosphatidylinositol and inositol phosphate system > biosynthesis > phosphatidylinositol kinase activities > phosphatidylinositol 3-kinase (VPS34) (1); Multi-process regulation > phosphatidylinositol and inositol phosphate system > biosynthesis > phosphatidylinositol kinase activities > phosphatidylinositol 4-phosphate 5-kinase (PIP5K) (5); Multi-process regulation > phosphatidylinositol and inositol phosphate system > biosynthesis > phosphatidylinositol kinase activities > phosphatidylinositol 4-kinase complex (12); Multi-process regulation > phosphatidylinositol and inositol phosphate system > biosynthesis > phosphatidylinositol kinase activities > phosphatidylinositol 4-kinase (PI4K-beta) (1); Multi-process regulation > phosphatidylinositol and inositol phosphate system > biosynthesis > phosphatidylinositol kinase activities > phosphatidylinositol 4-kinase (PI4K-gamma) (5)

Multi-process regulation > phosphatidylinositol and inositol phosphate system > biosynthesis > phosphatidylinositol kinase activities > phosphatidylinositol 3-kinase (VPS34) (1):
spipo19g0014700

Multi-process regulation > phosphatidylinositol and inositol phosphate system > biosynthesis > phosphatidylinositol kinase activities > phosphatidylinositol 4-phosphate 5-kinase (PIP5K) (5):
- spipo15g0023300
- spipo16g0041800
- spipo15g0025200
- spipo3g0062200
- spipo4g0007200

Multi-process regulation > phosphatidylinositol and inositol phosphate system > biosynthesis > phosphatidylinositol kinase activities > phosphatidylinositol 4-kinase complex (12):
spipo24g0013700, spipo6g0017300, spipo24g0005400, spipo3g0023600, spipo1g0008100, spipo11g0062000, spipo0g0120700, spipo4g0070700, spipo15g0031800, spipo24g0013600, spipo15g0009300, spipo21g0023200

Multi-process regulation > phosphatidylinositol and inositol phosphate system > biosynthesis > phosphatidylinositol kinase activities > phosphatidylinositol 4-kinase (PI4K-beta) (1):
- spipo13g0013100

Multi-process regulation > phosphatidylinositol and inositol phosphate system > biosynthesis > phosphatidylinositol kinase activities > phosphatidylinositol 4-kinase (PI4K-gamma) (5):
- spipo14g0027200
- spipo25g0018100
- spipo0g0170700
- spipo10g0038500
- spipo26g0028000
